Coenzyme F420 biosynthesis in Actinoplanes derwentensis

Class: Cofactor biosynthesis. Proteins placed by automatic annotation (unreviewed entries).

Member: phosphoenolpyruvate guanylyltransferase (EC 2.7.7.105). Genes: fbiD (SAMN04489716_8000, A0A1H2D469)
  phosphoenolpyruvate + GTP + H(+) = enolpyruvoyl-2-diphospho-5'-guanosine + diphosphate [RHEA:30519]
